# Acylcarnitine Tetradeca-5,7,9-trienedioylcarnitine (SMP0124210, PW125666)

Organism: Homo sapiens
Category: Metabolite Pathway / Metabolic

## Summary
Tetradeca-5,7,9-trienedioylcarnitine is an acylcarnitine. The general role of acylcarnitines is to transport acyl-groups, organic acids and fatty acids, from the cytoplasm into the mitochondria so that they can be broken down to produce energy. As part of this process, tetradeca-5,7,9-trienedioic acid is first transported into the cell via the long-chain fatty acid transport protein 1 (FATP1). Once inside the cell it undergoes a reaction to form an acyl-CoA derivative called tetradeca-5,7,9-trienedioyl-CoA. This reaction is facilitated by the long-chain fatty-acid CoA ligase 1 protein, which adds a CoA moiety to appropriate acyl groups. Many acyl-CoA groups will then further react with other zwitterionic compounds such as carnitine (to form acylcarnitines) and amino acids (to form acyl amides). The carnitine needed to form acylcarnitines inside the cell is transported into the cell by the organic cation/carnitine transporter 2. In forming an acylcarnitine derivative, tetradeca-5,7,9-trienedioyl-CoA reacts with L-carnitine to form tetradeca-5,7,9-trienedioylcarnitine. This reaction is catalyzed by carnitine O-palmitoyltransferase. This enzyme resides in the mitochondrial outer membrane. While this reaction takes place, the tetradeca-5,7,9-trienedioylcarnitine is moved into the mitochondrial intermembrane space. Following the reaction, the newly synthesized acylcarnitine is transported into the mitochondrial matrix by a mitochondrial carnitine/acylcarnitine carrier protein found in the mitochondrial inner membrane. Once in the matrix, tetradeca-5,7,9-trienedioylcarnitine can react with the carnitine O-palmitoyltransferase 2 enzyme found in the mitochondrial inner membrane to once again form tetradeca-5,7,9-trienedioyl-CoA and L-carnitine. Tetradeca-5,7,9-trienedioyl-CoA then enters into the mitochondrial beta-oxidation pathway to form aceytl-CoA. Acetyl-CoA can go on to enter the TCA cycle, or it can react with L-carnitine to form L-acetylcarnitine in a reaction catalyzed by Carnitine O-acetyltransferase. This reaction can occur in both directions, and L-acetylcarnitine and CoA can react to form acetyl-CoA and L-carnitine in certain circumstances. Finally, acetyl-CoA in the cytosol can be catalyzed by acetyl-CoA carboxylase 1 to form malonyl-CoA, which inhibits the action of carnitine O-palmitoyltransferase 1, thereby preventing tetradeca-5,7,9-trienedioylcarnitine from forming and thereby preventing it from being transported into the mitochondria.

## Reactions among these elements
1. Malonyl-CoA => Acetyl-CoA + Carbon dioxide; enzyme: Malonyl-CoA decarboxylase, mitochondrial (MLYCD)
2. Acetyl-CoA + L-Carnitine <=> L-Acetylcarnitine + Coenzyme A; enzyme: Carnitine O-acetyltransferase (CRAT)
3. L-Acetylcarnitine + L-Carnitine => Acetyl-CoA + Coenzyme A; enzyme: Carnitine O-acetyltransferase (CRAT)
4. Acetyl-CoA => Malonyl-CoA; enzyme: Acetyl-CoA carboxylase 1 (ACACA)

## Proteins
Carnitine O-palmitoyltransferase 1, liver isoform (CPT1A, P50416); Long-chain fatty acid transport protein 1 (SLC27A1, Q6PCB7); Mitochondrial carnitine/acylcarnitine carrier protein (SLC25A20, O43772); Long-chain-fatty-acid--CoA ligase 1 (ACSL1, P33121); Acetyl-CoA carboxylase 1 (ACACA, Q13085); Malonyl-CoA decarboxylase, mitochondrial (MLYCD, O95822); Carnitine O-palmitoyltransferase 2, mitochondrial (CPT2, P23786); Carnitine O-acetyltransferase (CRAT, P43155); Transporter

## Genes in the diagram
SLC22A5

## Compounds and other labels in the diagram
Acetyl-CoA; Adenosine monophosphate; Adenosine triphosphate; Biotin; Carbon dioxide; Coenzyme A; Fatty Acids; L-Acetylcarnitine; L-Carnitine; Magnesium; Malonyl-CoA; Manganese; Pyrophosphate

## References
PMID 1607358, PMID 8584017, PMID 14702039, PMID 12189492, PMID 7892212